EMBL GEMs Herbaspirillum hiltneri N3: Nucleotide Salvage Pathway
Organism: Herbaspirillum hiltneri N3
87 reactions and 69 genes.
The model file names no subsystems; reactions are grouped by the subsystem or pathway that their identifiers have in BiGG, VMH, KEGG or MetaCyc, so a group may be only a fragment of its pathway.

1. Adenylate kinase (ADK1), EC 2.7.4.3
   AMP + ATP ⇌ 2 ADP  (cytosol)
   Genes: WP_053196446.1

2. Adentylate kinase (GTP) (ADK3), EC 2.7.4.4
   AMP + GTP ⇌ ADP + GDP  (cytosol)
   Genes: WP_053196446.1

3. Adenylate cyclase (ADNCYC), EC 4.6.1.1
   ATP → CAMP + Diphosphate  (cytosol)
   Genes: WP_053194729.1 or WP_083458058.1

4. 3',5'-cyclic-nucleotide phosphodiesterase (PDE1), EC 3.1.4.53
   CAMP + H2O → AMP + H+  (cytosol)
   Genes: WP_053194733.1 or WP_053195836.1 or WP_053195885.1 or WP_053196063.1

5. ADPribose diphosphatase (ADPRDP), EC 3.6.1.13
   ADPribose + H2O → AMP + 2 H+ + Alpha-D-Ribose 5-phosphate  (cytosol)
   Genes: WP_053198182.1 or WP_053199248.1

6. AMP nucleosidase (AMPN), EC 3.2.2.4
   AMP + H2O → Adenine + Alpha-D-Ribose 5-phosphate  (cytosol)
   Genes: WP_053195069.1

7. Purine-nucleoside phosphorylase (Deoxyadenosine) (PUNP2), EC 2.4.2.1
   Deoxyadenosine + Phosphate ⇌ 2-Deoxy-D-ribose 1-phosphate + Adenine  (cytosol)

8. Deoxyuridine phosphorylase (DURIPP), EC 2.4.2.4
   Deoxyuridine + Phosphate ⇌ 2-Deoxy-D-ribose 1-phosphate + Uracil  (cytosol)

9. Purine-nucleoside phosphorylase (Deoxyguanosine) (PUNP4), EC 2.4.2.4
   Deoxyguanosine + Phosphate ⇌ 2-Deoxy-D-ribose 1-phosphate + Guanine  (cytosol)

10. Purine-nucleoside phosphorylase (Deoxyinosine) (PUNP6), EC 2.4.2.4
   Deoxyinosine + Phosphate ⇌ 2-Deoxy-D-ribose 1-phosphate + Hypoxanthine  (cytosol)

11. Hypoxanthine dehydrogenase (HXAND), EC 1.17.1.4
   H2O + Hypoxanthine + NAD+ → H+ + NADH + Xanthine  (cytosol)
   Genes: WP_053198937.1 or WP_053198939.1 or WP_053200972.1 or (WP_053196683.1 and WP_053196685.1)

12. Xanthine dehydrogenase (XAND), EC 1.17.1.4
   H2O + NAD+ + Xanthine → H+ + NADH + Urate  (cytosol)
   Genes: WP_053198937.1 or WP_053198939.1 or WP_053200972.1 or (WP_053196683.1 and WP_053196685.1)

13. Xanthine phosphoribosyltransferase (XPPT), EC 2.4.2.8
   5-Phospho-alpha-D-ribose 1-diphosphate + Xanthine → Diphosphate + Xanthosine 5'-phosphate  (cytosol)
   Genes: WP_053197418.1

14. 5'-nucleotidase (XMP) (NTD10), EC 3.1.3.5
   H2O + Xanthosine 5'-phosphate → Phosphate + Xanthosine  (cytosol)
   Genes: WP_053197379.1

15. Xanthosine hydrolase (XTSNH), EC 3.2.2.1
   H2O + Xanthosine → D-Ribose + Xanthine  (cytosol)
   Genes: WP_053200487.1

16. Hypoxanthine phosphoribosyltransferase (Hypoxanthine) (HXPRT), EC 2.4.2.8
   Hypoxanthine + 5-Phospho-alpha-D-ribose 1-diphosphate → IMP + Diphosphate  (cytosol)
   Genes: WP_053197418.1

17. 5'-nucleotidase (IMP) (NTD11), EC 3.1.3.5
   H2O + IMP → Inosine + Phosphate  (cytosol)
   Genes: WP_053197379.1

18. Inosine hydrolase (INSH), EC 3.2.2.8
   H2O + Inosine → Hypoxanthine + D-Ribose  (cytosol)
   Genes: WP_053200487.1

19. Guanine deaminase (GUAD), EC 3.5.4.3
   Guanine + H+ + H2O → Ammonium + Xanthine  (cytosol)
   Genes: WP_053196679.1

20. Guanine phosphoribosyltransferase (GUAPRT), EC 2.4.2.8
   Guanine + 5-Phospho-alpha-D-ribose 1-diphosphate → GMP + Diphosphate  (cytosol)
   Genes: WP_053197418.1

21. Guanylate kinase (GMP:ATP) (GK1), EC 2.7.4.8
   ATP + GMP ⇌ ADP + GDP  (cytosol)
   Genes: WP_053199108.1

22. 5'-nucleotidase (GMP) (NTD9), EC 3.1.3.5
   GMP + H2O → Guanosine + Phosphate  (cytosol)
   Genes: WP_053197379.1

23. Purine-nucleoside phosphorylase (Guanosine) (PUNP3), EC 2.4.2.15
   Guanosine + Phosphate ⇌ Guanine + Alpha-D-Ribose 1-phosphate  (cytosol)

24. Dihydrouracil dehydrogenase (NAD) (DURADx), EC 1.3.1.1
   5,6-dihydrouracil + NAD+ ⇌ H+ + NADH + Uracil  (cytosol)

25. Uracil phosphoribosyltransferase (UPPRT), EC 2.4.2.9
   5-Phospho-alpha-D-ribose 1-diphosphate + Uracil → Diphosphate + UMP  (cytosol)
   Genes: WP_053194964.1 or WP_053196012.1

26. 5'-nucleotidase (UMP) (NTD2), EC 3.1.3.5
   H2O + UMP → Phosphate + Uridine  (cytosol)
   Genes: WP_053195847.1 or WP_053197379.1

27. UMP kinase (UMPK), EC 2.7.4.4
   ATP + UMP ⇌ ADP + UDP  (cytosol)
   Genes: WP_053197633.1 or WP_053200674.1

28. Ap4A synthetase (AP4AS), EC 2.7.7
   2 ATP + H+ → P1,P4-Bis(5'-adenosyl) tetraphosphate + Diphosphate  (cytosol)
   Genes: WP_053199349.1

29. Ap4A hydrolase (AP4AH), EC 3.6.1.41
   P1,P4-Bis(5'-adenosyl) tetraphosphate + H2O → 2 ADP + 2 H+  (cytosol)
   Genes: WP_053194968.1

30. ATP amine hydrolysis (spontaneous) (ATPHs), EC 3.5.4.18
   ATP + H+ + H2O → ITP + Ammonium  (cytosol)
   Genes: none (spontaneous)

31. Adentylate kinase (ITP) (ADK4)
   AMP + ITP ⇌ ADP + IDP  (cytosol)
   Genes: WP_053196446.1

32. Nucleoside-triphosphatase (ITP) (NTP10), EC 3.6.1.5
   H2O + ITP → H+ + IDP + Phosphate  (cytosol)
   Genes: WP_053199877.1

33. Nucleoside triphosphate pyrophosphorylase (itp) (NTPP9), EC 3.6.1.8
   H2O + ITP → H+ + IMP + Diphosphate  (cytosol)
   Genes: WP_053199102.1

34. Cytosine deaminase (CSND), EC 3.5.4.1
   Cytosine + H+ + H2O → Ammonium + Uracil  (cytosol)
   Genes: WP_053197565.1 or WP_053197696.1

35. Cytidylate kinase (CMP) (CYTK1), EC 2.7.4.25
   ATP + CMP ⇌ ADP + CDP  (cytosol)
   Genes: WP_053200674.1

36. Nucleoside-diphosphate kinase (ATP:CDP) (NDPK3), EC 2.7.4.6
   ATP + CDP ⇌ ADP + CTP  (cytosol)
   Genes: WP_053196446.1 or WP_053197391.1

37. Nucleoside-triphosphatase (CTP) (NTP5), EC 3.6.1.5
   CTP + H2O → CDP + H+ + Phosphate  (cytosol)
   Genes: WP_053199877.1

38. Ribonucleoside-diphosphate reductase (CDP) (RNDR3), EC 1.17.4.1
   CDP + Reduced thioredoxin → DCDP + H2O + Oxidized thioredoxin  (cytosol)
   Genes: WP_016836562.1 or (WP_053194848.1 and WP_053194850.1)

39. Cytidylate kinase (dCMP) (CYTK2), EC 2.7.4.25
   ATP + DCMP ⇌ ADP + DCDP  (cytosol)
   Genes: WP_053200674.1

40. Nucleoside-diphosphate kinase (ATP:dCDP) (NDPK7), EC 2.7.4.6
   ATP + DCDP ⇌ ADP + DCTP  (cytosol)
   Genes: WP_053196446.1 or WP_053197391.1

41. DCTP deaminase (DCTPD), EC 3.5.4.13
   DCTP + H+ + H2O → DUTP + Ammonium  (cytosol)
   Genes: WP_053200600.1

42. DUTP diphosphatase (DUTPDP), EC 3.6.1.23
   DUTP + H2O → DUMP + H+ + Diphosphate  (cytosol)
   Genes: WP_050475703.1

43. 5'-nucleotidase (dUMP) (NTD1), EC 3.1.3.89
   DUMP + H2O → Deoxyuridine + Phosphate  (cytosol)
   Genes: WP_053195210.1 or WP_053195847.1 or WP_053197379.1

44. Deoxyuridine kinase (ATP:Deoxyuridine) (DURIK1), EC 2.7.1.21
   ATP + Deoxyuridine → ADP + DUMP + H+  (cytosol)

45. Thymidylate synthase (TMDS), EC 2.1.1.45
   DUMP + 5,10-Methylenetetrahydrofolate → 7,8-Dihydrofolate + DTMP  (cytosol)
   Genes: WP_053199862.1 or WP_053200577.1

46. DTMP kinase (DTMPK), EC 2.7.4.9
   ATP + DTMP ⇌ ADP + DTDP  (cytosol)
   Genes: WP_053197743.1

47. Nucleoside-diphosphate kinase (ATP:dTDP) (NDPK4), EC 2.7.4.6
   ATP + DTDP ⇌ ADP + DTTP  (cytosol)
   Genes: WP_053196446.1 or WP_053197391.1

48. 5'-nucleotidase (dTMP) (NTD5), EC 3.1.3.89
   DTMP + H2O → Phosphate + Thymidine  (cytosol)
   Genes: WP_053195210.1 or WP_053195847.1 or WP_053197379.1

49. Thymidine kinase (ATP:thymidine) (TMDK1), EC 2.7.1.21
   ATP + Thymidine → ADP + DTMP + H+  (cytosol)

50. Uridylate kinase (dUMP) (URIDK2r), EC 2.7.4.9
   ATP + DUMP ⇌ ADP + DUDP  (cytosol)
   Genes: WP_053197633.1 or WP_053197743.1

51. Nucleoside-diphosphate kinase (ATP:dUDP) (NDPK6), EC 2.7.4.6
   ATP + DUDP ⇌ ADP + DUTP  (cytosol)
   Genes: WP_053196446.1 or WP_053197391.1

52. Ribonucleoside triphosphate reductase  CTP (RNTR3), EC 1.17.4.2
   CTP + Reduced thioredoxin → DCTP + H2O + Oxidized thioredoxin  (cytosol)
   Genes: WP_053197573.1

53. Ribonucleoside-triphosphate reductase (CTP) (flavodoxin) (RNTR3c)
   CTP + Flavodoxin (reduced) - obsolete → DCTP + H2O + Flavodoxin (oxidized) - obsolete  (cytosol)

54. Diguanylate cyclase (DGUNC)
   2 GTP → 2 Diphosphate + Cyclic diguanosine monophosphate  (cytosol)
   Genes: WP_053194785.1 or WP_053194787.1 or WP_053195222.1 or WP_053195351.1 or WP_053195807.1 or WP_053196450.1 or WP_053196601.1 or WP_053196705.1 or WP_053196845.1 or WP_053197793.1 or WP_053198927.1 or WP_053199015.1 or WP_053199098.1 or WP_053199338.1 or WP_053200958.1 or WP_083458017.1 or WP_083458160.1 or WP_083458294.1

55. GTP amine hydrolysis (spontaneous) (GTPHs)
   GTP + H+ + H2O → Ammonium + XTP  (cytosol)
   Genes: none (spontaneous)

56. Nucleoside triphosphate pyrophosphorylase (xtp) (NTPP11), EC 3.6.1.66
   H2O + XTP → H+ + Diphosphate + Xanthosine 5'-phosphate  (cytosol)
   Genes: WP_053199102.1

57. Guanylate cyclase (GUACYC), EC 4.6.1.2
   GTP → 3',5'-Cyclic GMP + Diphosphate  (cytosol)
   Genes: WP_053194729.1 or WP_083458058.1

58. 3',5'-cyclic-nucleotide phosphodiesterase (PDE4), EC 3.1.4.35
   3',5'-Cyclic GMP + H2O → GMP + H+  (cytosol)
   Genes: WP_053195836.1 or WP_053195885.1 or WP_053196063.1

59. Linear diguanylate phosphodiesterase (LDGUNPD)
   H2O + 5-Phosphoguanylyl(3->5)guanosine → 2 GMP + H+  (cytosol)

60. Malonic semialdehyde reductase (MSAR), EC 1.1.1.298
   H+ + Malonate semialdehyde + NADPH → 3-Hydroxypropanoate + NADP+  (cytosol)
   Genes: WP_053200708.1

61. Nucleoside-diphosphate kinase (ATP:GDP) (NDPK1), EC 2.7.4.6
   ATP + GDP ⇌ ADP + GTP  (cytosol)
   Genes: WP_053196446.1 or WP_053197391.1

62. Nucleoside-diphosphate kinase (ATP:UDP) (NDPK2), EC 2.7.4.6
   ATP + UDP ⇌ ADP + UTP  (cytosol)
   Genes: WP_053196446.1 or WP_053197391.1

63. Ribonucleoside triphosphate reductase  UTP (RNTR4), EC 1.17.4.2
   Reduced thioredoxin + UTP → DUTP + H2O + Oxidized thioredoxin  (cytosol)
   Genes: WP_053197573.1

64. Nicotinate-nucleotide adenylyltransferase (NNATr), EC 2.7.7.18
   ATP + H+ + Nicotinate D-ribonucleotide ⇌ Deamino-NAD+ + Diphosphate  (cytosol)
   Genes: WP_053196252.1

65. 5'-nucleotidase (dIMP) (NTD12)
   DIMP + H2O → Deoxyinosine + Phosphate  (cytosol)
   Genes: WP_053195210.1 or WP_053197379.1

66. 5'-nucleotidase (dCMP) (NTD3), EC 3.1.3.89
   DCMP + H2O → Deoxycytidine + Phosphate  (cytosol)
   Genes: WP_053195210.1 or WP_053197379.1

67. 5'-nucleotidase (CMP) (NTD4), EC 3.1.3.91
   CMP + H2O → Cytidine + Phosphate  (cytosol)
   Genes: WP_053197379.1

68. 5'-nucleotidase (AMP) (NTD7), EC 3.1.3.5
   AMP + H2O → Adenosine + Phosphate  (cytosol)
   Genes: WP_053197379.1

69. Adenosine deaminase (ADA), EC 3.5.4.4
   Adenosine + H+ + H2O → Inosine + Ammonium  (cytosol)
   Genes: WP_053195293.1 or WP_053201816.1

70. Adenosine kinase (ADNK1), EC 2.7.1.74
   Adenosine + ATP → ADP + AMP + H+  (cytosol)
   Genes: WP_053194855.1 or WP_053196446.1

71. Nucleoside-triphosphatase (GTP) (NTP3), EC 3.6.5.6
   GTP + H2O → GDP + H+ + Phosphate  (cytosol)
   Genes: WP_053199877.1

72. Nucleoside triphosphate pyrophosphorylase (gtp) (NTPP2), EC 3.6.1.8
   GTP + H2O → GMP + H+ + Diphosphate  (cytosol)
   Genes: WP_053194806.1

73. Ribonucleoside-diphosphate reductase (ADP) (RNDR1), EC 1.17.4.1
   ADP + Reduced thioredoxin → DADP + H2O + Oxidized thioredoxin  (cytosol)
   Genes: WP_016836562.1 or (WP_053194848.1 and WP_053194850.1)

74. Deoxyadenylate kinase (DADK), EC 2.7.4.3
   ATP + DAMP ⇌ ADP + DADP  (cytosol)
   Genes: WP_053195269.1 or WP_053196446.1

75. Nucleoside-diphosphate kinase (ATP:dADP) (NDPK8), EC 2.7.4.6
   ATP + DADP ⇌ ADP + DATP  (cytosol)
   Genes: WP_053196446.1 or WP_053197391.1

76. Nucleoside triphosphate pyrophosphorylase (datp) (NTPP5), EC 3.6.1.19
   DATP + H2O → DAMP + H+ + Diphosphate  (cytosol)
   Genes: WP_053200544.1

77. 5'-nucleotidase (dAMP) (NTD6), EC 3.1.3.89
   DAMP + H2O → Deoxyadenosine + Phosphate  (cytosol)
   Genes: WP_053195210.1 or WP_053197379.1

78. Deoxyadenosine deaminase (DADA), EC 3.5.4.4
   Deoxyadenosine + H+ + H2O → Deoxyinosine + Ammonium  (cytosol)
   Genes: WP_053195293.1 or WP_053201816.1

79. Ribonucleoside-diphosphate reductase (GDP) (RNDR2), EC 1.17.4.1
   GDP + Reduced thioredoxin → DGDP + H2O + Oxidized thioredoxin  (cytosol)
   Genes: WP_016836562.1 or (WP_053194848.1 and WP_053194850.1)

80. Deoxyguanylate kinase (dGMP:ATP) (DGK1), EC 2.7.4.8
   ATP + DGMP ⇌ ADP + DGDP  (cytosol)
   Genes: WP_053199108.1

81. Nucleoside-diphosphate kinase (ATP:dGDP) (NDPK5), EC 2.7.4.6
   ATP + DGDP ⇌ ADP + DGTP  (cytosol)
   Genes: WP_053196446.1 or WP_053197391.1

82. Nucleoside triphosphate pyrophosphorylase (dgtp) (NTPP1), EC 3.6.1.19
   DGTP + H2O → DGMP + H+ + Diphosphate  (cytosol)
   Genes: WP_053194806.1

83. 5'-nucleotidase (dGMP) (NTD8), EC 3.1.3.89
   DGMP + H2O → Deoxyguanosine + Phosphate  (cytosol)
   Genes: WP_053195210.1 or WP_053197379.1

84. Nucleoside triphosphate tripolyhydrolase (NTPTP1), EC 3.1.5.1
   DGTP + H2O → Deoxyguanosine + Inorganic triphosphate  (cytosol)
   Genes: WP_053195312.1

85. Ribonucleoside-diphosphate reductase (UDP) (RNDR4), EC 1.17.4.1
   Reduced thioredoxin + UDP → DUDP + H2O + Oxidized thioredoxin  (cytosol)
   Genes: WP_016836562.1 or (WP_053194848.1 and WP_053194850.1)

86. Ribonucleoside triphosphate reductase  ATP (RNTR1), EC 1.17.4.2
   ATP + Reduced thioredoxin → DATP + H2O + Oxidized thioredoxin  (cytosol)
   Genes: WP_053197573.1

87. Ribonucleoside triphosphate reductase  GTP (RNTR2), EC 1.17.4.2
   GTP + Reduced thioredoxin → DGTP + H2O + Oxidized thioredoxin  (cytosol)
   Genes: WP_053197573.1